MapMan bin: Solute transport > carrier-mediated transport > MFS superfamily > organic phosphate/glycerol-3-phosphate permease (G3P)
Species: Chlamydomonas reinhardtii
Database: MapMan bin assignment (PLAZA 5.0)
Identifier: 24.2.2.8
Parent bin: Solute transport > carrier-mediated transport > MFS superfamily

Genes assigned to this bin (3):
- CHLRE_10g435650v5 (uncharacterized protein)
- CHLRE_12g503000v5 (uncharacterized protein)
- CHLRE_16g688850v5 (uncharacterized protein)
